Isopentenyl diphosphate biosynthesis via mevalonate pathway in Chloroceryle aenea

Class: Isoprenoid biosynthesis. Proteins placed by automatic annotation (unreviewed entries).

Sub-pathway: isopentenyl diphosphate from (R)-mevalonate
Step 1 of 3: mevalonate kinase (EC 2.7.1.36). Genes: Mvk (CHLAEN_R06434, A0A7K9U1Y9)
  (R)-mevalonate + ATP = (R)-5-phosphomevalonate + ADP + H(+) [RHEA:17065]
